RNA polymerase - Pseudomonas marincola
KEGG pathway pmao03020
Organism: Pseudomonas marincola (Prokaryotes > Bacteria > other Gammaproteobacteria > Pseudomonas)
The steps and any description are KEGG's general ones. This genome's genes are matched to them by orthology.
Only part of this genome's gene assignments is listed here.
Class: Genetic Information Processing > Transcription

[Genes]
  rpoA (PMYSY11_0728): RNA polymerase subunit alpha [K03040; EC 2.7.7.6]
  rpoB (PMYSY11_0695): RNA polymerase subunit beta [K03043; EC 2.7.7.6]
  rpoC (PMYSY11_0696): RNA polymerase subunit beta' [K03046; EC 2.7.7.6]
  rpoZ (PMYSY11_4296): RNA polymerase subunit omega [K03060; EC 2.7.7.6]
